Organism: Candidatus Nitrosopumilus koreensis AR1. Proteins placed by automatic annotation (unreviewed entries).

Member: 5-amino-6-(D-ribitylamino)uracil--L-tyrosine 4-hydroxyphenyl transferase (EC 2.5.1.147). Genes: NKOR_03085 (K0B7T2)
  5-amino-6-(D-ribitylamino)uracil + L-tyrosine + S-adenosyl-L-methionine = 5-amino-5-(4-hydroxybenzyl)-6-(D-ribitylimino)-5,6-dihydrouracil + 2-iminoacetate + 5'-deoxyadenosine + L-methionine + H(+) [RHEA:55200]
Other members. Genes: NKOR_03090 (K0B5W4)

Pathway: coenzyme F0 biosynthesis (cofactor biosynthesis) in Candidatus Nitrosopumilus koreensis AR1.
